Nucleocytoplasmic transport - Hermetia illucens (black soldier fly)
KEGG pathway his03013
Organism: Hermetia illucens (black soldier fly) (Eukaryotes > Animals > Insects > Diptera)
Projected from a reference pathway through KEGG orthologs, so not all of it need apply to this organism.
Class: Genetic Information Processing > Translation

[Genes]
* 119657289: aladin [K14320]
* Dbp80 (119649314): DEAD-box helicase Dbp80 [K18655; EC 5.6.2.7]
* Rae1 (119655634): mRNA export factor [K14298]
* Nup98-96 (119652949): nuclear pore complex protein Nup98-Nup96 [K14297]
* mbo (119653458): nuclear pore complex protein Nup88 [K14318]
* RanGAP (119652879): ran GTPase-activating protein [K14319]
* lwr (119657890): SUMO-conjugating enzyme UBC9-B [K10577]
* Sumo (119657508): small ubiquitin-related modifier 3 isoform X1 [K12160]
* Nup160 (119657667): nuclear pore complex protein Nup160 homolog [K14303]
* Nup75 (119655885): nuclear pore complex protein Nup75 [K14304]
* Sec13 (119656535): protein SEC13 homolog [K14004]
* Nup107 (119653239): nuclear pore complex protein Nup107 [K14301]
* Nup133 (119652669): nuclear pore complex protein Nup133 [K14300]
* Nup44A (119646416): nucleoporin seh1 [K14299]
* Nup37 (119654789): nucleoporin Nup37 [K14302]
* Nup62 (119659038): nuclear pore glycoprotein p62 isoform X1 [K14306]
* Nup58 (119650812): nuclear pore complex protein Nup58 [K14307]
* Nup54 (119646736): probable nucleoporin Nup54 [K14308]
* Nup205 (119657658): nuclear pore complex protein Nup205 [K14310]
* Nup188 (119646146): nucleoporin Nup188 [K14311]
* Nup154 (119652542): nuclear pore complex protein Nup154 isoform X1 [K14312]
* 119657382: nuclear pore complex protein Nup93-1-like [K14309]
* Nup35 (119656517): nucleoporin Nup35 [K14313]
* Gp210 (119661259): nuclear pore membrane glycoprotein 210 [K14314]
* Kr-h2 (119651213): Krueppel homolog 2 [K20724]
* Mgtor (119653414): nucleoprotein TPR isoform X1 [K09291]
* Pen (119652815): importin subunit alpha [K15043]
* Kap-alpha3 (119654231): importin subunit alpha-3 [K23583]
* Kap-alpha1 (119648732): LOW QUALITY PROTEIN: importin subunit alpha-7 [K15042]
* Fs(2)Ket (119650246): importin subunit beta [K14293]
* Tnpo (119647791): transportin-1 isoform X1 [K18752]
* Tnpo-SR (119656446): transportin-3 [K15436]
* 119647631: importin-4-like [K20221]
* Karybeta3 (119658609): importin-5 [K20222]
* msk (119648107): importin-7 [K20223]
* Ipo9 (119659518): importin-9 isoform X1 [K20224]
* Impbeta11 (119646479): importin-11 [K25201]
* cdm (119659784): importin-13 [K25202]
* emb (119650575): exportin-1 [K14290]
* Cse1 (119653901): exportin-2 [K18423]
* Ranbp21 (119654955): exportin-5 isoform X1 [K14289]
* ebo (119657407): exportin-6-A [K25204]
* Ranbp16 (119657721): ran-binding protein 16 [K18460]
* Ran (119647208): GTP-binding nuclear protein Ran [K07936]
* eEF1alpha2 (119660125): elongation factor 1-alpha 2 [K03231]
* eEF1alpha1 (119661743): elongation factor 1-alpha 1 [K03231]
* Phax (119658655): phosphorylated adapter RNA export protein [K14291]
* Cbp80 (119653762): nuclear cap-binding protein subunit 1 [K12882]
* Cbp20 (119659398): nuclear cap-binding protein subunit 2 [K12883]
* Nmd3 (119658252): 60S ribosomal export protein NMD3 [K07562]
* tsu (119656866): RNA-binding protein 8A [K12876]
* mago (119654502): protein mago nashi [K12877]
* 119651137: eukaryotic initiation factor 4A-III-like [K13025; EC 5.6.2.7]
* 119651138: eukaryotic initiation factor 4A-III [K13025; EC 5.6.2.7]
* Bin1 (119658866): histone deacetylase complex subunit SAP18 [K14324]
* Ref1 (119658179): aly/REF export factor 2 [K12881]
* Upf1 (119653714): regulator of nonsense transcripts 1 homolog [K14326; EC 5.6.2.5, 5.6.2.3]
* Upf2 (119657542): regulator of nonsense transcripts 2 [K14327]
* sbr (119653659): nuclear RNA export factor 1 [K14284]
* Nxt1 (119653577): NTF2-related export protein [K14285]
* Hel25E (119657346): ATP-dependent RNA helicase WM6 [K12812; EC 5.6.2.7]
* Pym (119649772): partner of Y14 and mago [K14294]
* Hpr1 (119651161): THO complex subunit 1 [K12878]
* tho2 (119651923): THO complex subunit 2 isoform X1 [K12879]
* thoc6 (119648124): THO complex subunit 6 [K13175]
* thoc7 (119655360): THO complex subunit 7 homolog [K13176]
* tex (119651471): THO complex subunit 3 [K12880]
